L-leucine degradation in Phytophthora cactorum

Class: Amino-acid degradation. Proteins placed by automatic annotation (unreviewed entries).

Sub-pathway: (S)-3-hydroxy-3-methylglutaryl-CoA from 3-isovaleryl-CoA
Step 2 of 3: methylcrotonoyl-CoA carboxylase (EC 6.4.1.4). Genes: PC110_g3814 (A0A329SSV6)
  3-methylbut-2-enoyl-CoA + hydrogencarbonate + ATP = 3-methyl-(2E)-glutaconyl-CoA + ADP + phosphate + H(+) [RHEA:13589]
